UDP-N-acetyl-alpha-D-glucosamine biosynthesis in Yoonia sediminilitoris

Class: Nucleotide-sugar biosynthesis. Proteins placed by automatic annotation (unreviewed entries).

Sub-pathway: UDP-N-acetyl-alpha-D-glucosamine from N-acetyl-alpha-D-glucosamine 1-phosphate
Step 1 of 1: UDP-N-acetylglucosamine diphosphorylase (EC 2.7.7.23); glucosamine-1-phosphate N-acetyltransferase (EC 2.3.1.157). Genes: glmU (C8N45_101644, A0A2T6KR76)
  N-acetyl-alpha-D-glucosamine 1-phosphate + UTP + H(+) = UDP-N-acetyl-alpha-D-glucosamine + diphosphate [RHEA:13509]
  alpha-D-glucosamine 1-phosphate + acetyl-CoA = N-acetyl-alpha-D-glucosamine 1-phosphate + CoA + H(+) [RHEA:13725]
